# Two-component system - Paenibacillus woosongensis
KEGG pathway pwn02020
Organism: Paenibacillus woosongensis (Prokaryotes > Bacteria > Bacilli > Paenibacillus)
Projected from a reference pathway through KEGG orthologs, so not all of it need apply to this organism.
Class: Environmental Information Processing > Signal transduction

Two-component signal transduction systems enable bacteria to sense, respond, and adapt to changes in their environment or in their intracellular state. Each two-component system consists of a sensor protein-histidine kinase (HK) and a response regulator (RR). In the prototypical two-component pathway, the sensor HK phosphorylates its own conserved His residue in response to a signal(s) in the environment. Subsequently, the phosphoryl group of HK is transferred onto a specific Asp residue on the RR. The activated RR can then effect changes in cellular physiology, often by regulating gene expression. Two-component pathways thus often enable cells to sense and respond to stimuli by inducing changes in transcription.

## Interactions and regulation (reference wiring, genes placed by orthology)
Key: -> activation, -| inhibition, => induced expression, =| repressed expression, --- binding, -+- dissociation, ..> indirect effect, -/- lost interaction, ... state change.
Orthophosphate is linked to QNH46_08915 [phoR] (relation type not given)
QNH46_08915 [phoR] -> QNH46_09765 [phoB1]/QNH46_08920 [phoB1] (phosphorylation)
QNH46_09765 [phoB1]/QNH46_08920 [phoB1] => QNH46_07060 [ALP]
QNH46_22215 [degS] -> QNH46_22210 [degU] (phosphorylation)
Potassium cation -> QNH46_18880 [kdpD]
Bacitracin/Ramoplanin A2/Vancomycin is linked to QNH46_08135 [liaS]/QNH46_20155 [liaS] (relation type not given)
QNH46_08135 [liaS]/QNH46_20155 [liaS] -> QNH46_08140 [liaR]/QNH46_20150 [liaR] (phosphorylation)
QNH46_08140 [liaR]/QNH46_20150 [liaR] => QNH46_08135 [liaS]/QNH46_20155 [liaS]; QNH46_08140 [liaR]/QNH46_20150 [liaR]
QNH46_00825 [desK]/QNH46_06100 [desK] -> QNH46_00820 [desR]/QNH46_06105 [desR] (phosphorylation)
QNH46_00820 [desR]/QNH46_06105 [desR] => QNH46_06095 [FAD6]
Oxygen is linked to QNH46_14695 [resE] (relation type not given)
QNH46_14695 [resE] -> QNH46_14700 [resD] (phosphorylation)
QNH46_14700 [resD] => QNH46_19850 [COX15]
walK -> yycF (phosphorylation)
Bacitracin is linked to QNH46_23485 [bceS] (relation type not given)
QNH46_23485 [bceS] -> QNH46_23480 [bceR] (phosphorylation)
QNH46_23480 [bceR] => QNH46_05000 [bceA]/QNH46_23490 [bceA]; QNH46_05005 [bceB]/QNH46_23495 [bceB]
QNH46_04990 [braS] -> QNH46_04995 [braR] (phosphorylation)
QNH46_04995 [braR] => QNH46_05000 [bceA]/QNH46_23490 [bceA]; QNH46_05005 [bceB]/QNH46_23495 [bceB]
QNH46_14240 [yxdK] -> QNH46_14245 [yxdJ] (phosphorylation)
QNH46_14245 [yxdJ] => QNH46_14235 [yxdL]; QNH46_14230 [yxdM]
the complex of QNH46_10925 [cheA] + QNH46_00270 [mcp] group (QNH46_00270 [mcp], QNH46_07335 [mcp], QNH46_08710 [mcp], QNH46_12070 [mcp], QNH46_18000 [mcp], QNH46_19170 [mcp], QNH46_22020 [mcp], QNH46_22685 [mcp], QNH46_23585 [mcp], QNH46_24020 [mcp]) + QNH46_10930 [cheW]/QNH46_12065 [cheW] -> QNH46_10875 [cheY]; QNH46_10920 [cheB] (phosphorylation)
QNH46_10920 [cheB] -| QNH46_00270 [mcp] group (demethylation)
QNH46_14505 [cheR]/QNH46_20530 [cheR] -> QNH46_00270 [mcp] group (methylation)
QNH46_19315 [kinB] -> QNH46_00585 [spo0F] (phosphorylation)
Fumarate is linked to dcuS (relation type not given)
QNH46_17070 [yesM] group (QNH46_17070 [yesM], QNH46_23065 [yesM], QNH46_01275 [yesM], QNH46_01365 [yesM], QNH46_01870 [yesM], QNH46_02105 [yesM], QNH46_02265 [yesM], QNH46_03470 [yesM], QNH46_04260 [yesM], QNH46_04355 [yesM], QNH46_04645 [yesM], QNH46_05980 [yesM], QNH46_06310 [yesM], QNH46_06595 [yesM], QNH46_08630 [yesM], QNH46_14085 [yesM], QNH46_15185 [yesM], QNH46_16835 [yesM], QNH46_16985 [yesM], QNH46_17390 [yesM], QNH46_17645 [yesM], QNH46_17725 [yesM], QNH46_18125 [yesM], QNH46_18785 [yesM], QNH46_19035 [yesM], QNH46_19475 [yesM], QNH46_19580 [yesM], QNH46_20790 [yesM], QNH46_20950 [yesM], QNH46_22005 [yesM], QNH46_22920 [yesM], QNH46_23425 [yesM]) -> QNH46_05985 [yesN] group (QNH46_05985 [yesN], QNH46_19335 [yesN], QNH46_01280 [yesN], QNH46_01360 [yesN], QNH46_01795 [yesN], QNH46_01875 [yesN], QNH46_02110 [yesN], QNH46_02270 [yesN], QNH46_03475 [yesN], QNH46_04270 [yesN], QNH46_06590 [yesN], QNH46_08170 [yesN], QNH46_08635 [yesN], QNH46_13415 [yesN], QNH46_14090 [yesN], QNH46_15215 [yesN], QNH46_16830 [yesN], QNH46_17005 [yesN], QNH46_17075 [yesN], QNH46_17385 [yesN], QNH46_17700 [yesN], QNH46_17720 [yesN], QNH46_18120 [yesN], QNH46_18790 [yesN], QNH46_19040 [yesN], QNH46_19470 [yesN], QNH46_19585 [yesN], QNH46_20785 [yesN], QNH46_20945 [yesN], QNH46_21995 [yesN], QNH46_23060 [yesN], QNH46_23420 [yesN], QNH46_23430 [yesN]) (phosphorylation)
flgM -| QNH46_10950 [fliA]

## Genes
QNH46_08915: ATP-binding protein [K07636; EC 2.7.13.3]
QNH46_09765: response regulator transcription factor [K07658]
QNH46_08920: response regulator transcription factor [K07658]
QNH46_07060: alkaline phosphatase [K01077; EC 3.1.3.1]
QNH46_08980: phosphate ABC transporter substrate-binding protein PstS family protein [K02040]
QNH46_08145: trypsin-like peptidase domain-containing protein [K04771; EC 3.4.21.107]
QNH46_24080: trypsin-like peptidase domain-containing protein [K04771; EC 3.4.21.107]
QNH46_22130: flagellin [K02406]
QNH46_10950: FliA/WhiG family RNA polymerase sigma factor [K02405]
motA (QNH46_00480): flagellar motor stator protein MotA [K02556]
QNH46_21945: flagellar motor protein [K02556]
QNH46_18880: universal stress protein [K07646; EC 2.7.13.3]
QNH46_14695: ATP-binding protein [K07651; EC 2.7.13.3]
QNH46_14700: response regulator transcription factor [K07775]
QNH46_19850: heme A synthase [K02259; EC 1.17.99.9]
walK (QNH46_24105): cell wall metabolism sensor histidine kinase WalK [K07652; EC 2.7.13.3]
yycF (QNH46_24110): response regulator YycF [K07668]
QNH46_08150: response regulator transcription factor [K07669]
dnaA (QNH46_00005): chromosomal replication initiator protein DnaA [K02313]
QNH46_23485: sensor histidine kinase [K11629; EC 2.7.13.3]
QNH46_23480: response regulator transcription factor [K11630]
QNH46_05000: ABC transporter ATP-binding protein [K11631]
QNH46_23490: ABC transporter ATP-binding protein [K11631]
QNH46_05005: FtsX-like permease family protein [K11632]
QNH46_23495: ABC transporter permease [K11632]
QNH46_04990: sensor histidine kinase [K19081; EC 2.7.13.3]
QNH46_04995: response regulator transcription factor [K19082]
QNH46_14240: HAMP domain-containing histidine kinase [K11633; EC 2.7.13.3]
QNH46_14245: response regulator transcription factor [K11634]
QNH46_14235: ABC transporter ATP-binding protein [K11635]
QNH46_14230: ABC transporter permease [K11636]
QNH46_16960: M15 family metallopeptidase [K08641; EC 3.4.13.22]
QNH46_22665: D-alanyl-D-alanine carboxypeptidase family protein [K07260; EC 3.4.17.14]
QNH46_19080: VanW family protein [K18346]
QNH46_08665: ABC transporter ATP-binding protein [K20490]
QNH46_20035: ABC transporter ATP-binding protein [K20490]
QNH46_19315: ATP-binding protein [K07697; EC 2.7.13.3]
QNH46_00585: response regulator [K02490]
spo0A (QNH46_14925): sporulation transcription factor Spo0A [K07699]
QNH46_21095: hypothetical protein [K01646]
QNH46_21090: aldolase/citrate lyase family protein [K01644; EC 4.1.3.34]
citX (QNH46_21075): citrate lyase holo-[acyl-carrier protein] synthase [K05964; EC 2.7.7.61]
QNH46_21080: triphosphoribosyl-dephospho-CoA synthase [K05966; EC 2.4.2.52]
dcuS (QNH46_16520): DcuS/MalK family sensor histidine kinase [K07701; EC 2.7.13.3]
QNH46_16515: response regulator [K11615]
QNH46_13840: accessory gene regulator B family protein [K07813]
csrA (QNH46_22135): carbon storage regulator CsrA [K03563]
QNH46_22215: sensor histidine kinase [K07777; EC 2.7.13.3]
QNH46_22210: response regulator transcription factor [K07692]
QNH46_00825: sensor histidine kinase [K07778; EC 2.7.13.3]
QNH46_06100: sensor histidine kinase [K07778; EC 2.7.13.3]
QNH46_00820: response regulator transcription factor [K07693]
QNH46_06105: response regulator transcription factor [K07693]
QNH46_06095: fatty acid desaturase [K10255; EC 1.14.19.23, 1.14.19.45]
QNH46_08135: sensor histidine kinase [K11617; EC 2.7.13.3]
QNH46_20155: sensor histidine kinase [K11617; EC 2.7.13.3]
QNH46_08140: response regulator transcription factor [K11618]
QNH46_20150: response regulator transcription factor [K11618]
liaF (QNH46_08130): cell wall-active antibiotics response protein LiaF [K11622]
liaF (QNH46_20160): cell wall-active antibiotics response protein LiaF [K11622]
QNH46_05095: MMPL family transporter [K11625]
QNH46_05560: ATPase, T2SS/T4P/T4SS family [K02283; EC 7.4.2.8]
QNH46_07100: CpaF family protein [K02283; EC 7.4.2.8]
QNH46_07105: type II secretion system F family protein [K12510]
QNH46_07110: type II secretion system F family protein [K12511]
glnA (QNH46_13445): type I glutamate--ammonia ligase [K01915; EC 6.3.1.2]
QNH46_12845: thiolase family protein [K00626; EC 2.3.1.9]
QNH46_14505: protein-glutamate O-methyltransferase CheR [K00575; EC 2.1.1.80]
QNH46_20530: protein-glutamate O-methyltransferase CheR [K00575; EC 2.1.1.80]
QNH46_00270: methyl-accepting chemotaxis protein [K03406]
QNH46_07335: methyl-accepting chemotaxis protein [K03406]
QNH46_08710: methyl-accepting chemotaxis protein [K03406]
QNH46_12070: methyl-accepting chemotaxis protein [K03406]
QNH46_18000: methyl-accepting chemotaxis protein [K03406]
QNH46_19170: HAMP domain-containing methyl-accepting chemotaxis protein [K03406]
QNH46_22020: methyl-accepting chemotaxis protein [K03406]
QNH46_22685: HAMP domain-containing methyl-accepting chemotaxis protein [K03406]
QNH46_23585: methyl-accepting chemotaxis protein [K03406]
QNH46_24020: methyl-accepting chemotaxis protein [K03406]
QNH46_10930: chemotaxis protein CheW [K03408]
QNH46_12065: chemotaxis protein CheW [K03408]
QNH46_10925: chemotaxis protein CheA [K03407; EC 2.7.13.3]
QNH46_10875: response regulator [K03413]
QNH46_10920: chemotaxis response regulator protein-glutamate methylesterase [K03412; EC 3.1.1.61, 3.5.1.44]
QNH46_15320: Crp/Fnr family transcriptional regulator [K10914]
QNH46_23345: Crp/Fnr family transcriptional regulator [K10914]
QNH46_17070: sensor histidine kinase [K07718; EC 2.7.13.3]
QNH46_23065: sensor histidine kinase [K07718; EC 2.7.13.3]
QNH46_01275: sensor histidine kinase [K07718; EC 2.7.13.3]
QNH46_01365: histidine kinase [K07718; EC 2.7.13.3]
QNH46_01870: sensor histidine kinase [K07718; EC 2.7.13.3]
QNH46_02105: sensor histidine kinase [K07718; EC 2.7.13.3]
QNH46_02265: histidine kinase [K07718; EC 2.7.13.3]
QNH46_03470: sensor histidine kinase [K07718; EC 2.7.13.3]
QNH46_04260: sensor histidine kinase [K07718; EC 2.7.13.3]
QNH46_04355: histidine kinase [K07718; EC 2.7.13.3]
QNH46_04645: sensor histidine kinase [K07718; EC 2.7.13.3]
QNH46_05980: sensor histidine kinase [K07718; EC 2.7.13.3]
QNH46_06310: sensor histidine kinase [K07718; EC 2.7.13.3]
QNH46_06595: sensor histidine kinase [K07718; EC 2.7.13.3]
QNH46_08630: sensor histidine kinase [K07718; EC 2.7.13.3]
QNH46_14085: sensor histidine kinase [K07718; EC 2.7.13.3]
QNH46_15185: sensor histidine kinase [K07718; EC 2.7.13.3]
QNH46_16835: sensor histidine kinase [K07718; EC 2.7.13.3]
QNH46_16985: sensor histidine kinase [K07718; EC 2.7.13.3]
QNH46_17390: sensor histidine kinase [K07718; EC 2.7.13.3]
QNH46_17645: histidine kinase [K07718; EC 2.7.13.3]
QNH46_17725: sensor histidine kinase [K07718; EC 2.7.13.3]
QNH46_18125: sensor histidine kinase [K07718; EC 2.7.13.3]
QNH46_18785: sensor histidine kinase [K07718; EC 2.7.13.3]
QNH46_19035: sensor histidine kinase [K07718; EC 2.7.13.3]
QNH46_19475: sensor histidine kinase [K07718; EC 2.7.13.3]
QNH46_19580: histidine kinase [K07718; EC 2.7.13.3]
QNH46_20790: sensor histidine kinase [K07718; EC 2.7.13.3]
QNH46_20950: sensor histidine kinase [K07718; EC 2.7.13.3]
QNH46_22005: sensor histidine kinase [K07718; EC 2.7.13.3]
QNH46_22920: histidine kinase [K07718; EC 2.7.13.3]
QNH46_23425: histidine kinase [K07718; EC 2.7.13.3]
QNH46_05985: response regulator [K07720]
QNH46_19335: response regulator [K07720]
QNH46_01280: response regulator transcription factor [K07720]
QNH46_01360: response regulator [K07720]
QNH46_01795: response regulator [K07720]
QNH46_01875: response regulator [K07720]
QNH46_02110: response regulator [K07720]
QNH46_02270: response regulator [K07720]
QNH46_03475: response regulator [K07720]
QNH46_04270: response regulator [K07720]
QNH46_06590: response regulator [K07720]
QNH46_08170: response regulator [K07720]
QNH46_08635: response regulator [K07720]
QNH46_13415: helix-turn-helix domain-containing protein [K07720]
QNH46_14090: response regulator [K07720]
QNH46_15215: response regulator [K07720]
QNH46_16830: response regulator [K07720]
QNH46_17005: response regulator transcription factor [K07720]
QNH46_17075: response regulator [K07720]
QNH46_17385: response regulator [K07720]
QNH46_17700: response regulator [K07720]
QNH46_17720: response regulator transcription factor [K07720]
QNH46_18120: response regulator [K07720]
QNH46_18790: response regulator [K07720]
QNH46_19040: response regulator [K07720]
QNH46_19470: response regulator [K07720]
QNH46_19585: response regulator [K07720]
QNH46_20785: response regulator [K07720]
QNH46_20945: response regulator [K07720]
QNH46_21995: response regulator transcription factor [K07720]
QNH46_23060: response regulator [K07720]
QNH46_23420: response regulator [K07720]
QNH46_23430: response regulator [K07720]
QNH46_20605: cytochrome ubiquinol oxidase subunit I [K00425; EC 7.1.1.7]
QNH46_22870: cytochrome ubiquinol oxidase subunit I [K00425; EC 7.1.1.7]
QNH46_20600: cytochrome d ubiquinol oxidase subunit II [K00426; EC 7.1.1.7]
cydB (QNH46_22865): cytochrome d ubiquinol oxidase subunit II [K00426; EC 7.1.1.7]
QNH46_09235: low molecular weight protein-tyrosine-phosphatase [K25307; EC 3.1.3.48]
wecB (QNH46_06850): UDP-N-acetylglucosamine 2-epimerase (non-hydrolyzing) [K01791; EC 5.1.3.14]
wecB (QNH46_09085): UDP-N-acetylglucosamine 2-epimerase (non-hydrolyzing) [K01791; EC 5.1.3.14]
wecB (QNH46_22425): UDP-N-acetylglucosamine 2-epimerase (non-hydrolyzing) [K01791; EC 5.1.3.14]
QNH46_03405: cellulase family glycosylhydrolase [K01179; EC 3.2.1.4]
QNH46_04445: cellulase family glycosylhydrolase [K01179; EC 3.2.1.4]
QNH46_11590: glycoside hydrolase family 9 protein [K01179; EC 3.2.1.4]
QNH46_18515: glycoside hydrolase family 9 protein [K01179; EC 3.2.1.4]
QNH46_23635: glycoside hydrolase family 9 protein [K01179; EC 3.2.1.4]
QNH46_04430: glycoside hydrolase family 6 protein [K19668; EC 3.2.1.91]
QNH46_18525: glycoside hydrolase family 6 protein [K19668; EC 3.2.1.91]
QNH46_20525: response regulator [K20974; EC 2.7.13.3]
flgM (QNH46_22165): flagellar biosynthesis anti-sigma factor FlgM [K02398]
